DNA replication - Humulus lupulus (common hop)
KEGG pathway hlp03030
Organism: Humulus lupulus (common hop) (Eukaryotes > Plants > Eudicots > Hemp family)
Genes are placed on KEGG's reference pathway by orthology. The organism may not use every step.
Only part of this genome's gene assignments is listed here.
Class: Genetic Information Processing > Replication and repair

Genes
* 133782882: DNA replication licensing factor MCM5 [K02209; EC 5.6.2.3]
* 133789959: DNA replication licensing factor MCM7 [K02210; EC 5.6.2.3]
* 133781796: DNA replication licensing factor MCM4 [K02212; EC 5.6.2.3]
* 133809793: DNA polymerase alpha subunit A [K02320; EC 2.7.7.7]
* 133822327: DNA polymerase alpha subunit B [K02321]
* 133789319: DNA polymerase epsilon subunit 1 [K02324; EC 2.7.7.7]
* 133822631: DNA polymerase epsilon subunit 2 [K02325; EC 2.7.7.7]
* 133801809: DNA polymerase delta subunit 1 [K02327; EC 2.7.7.7]
* 133823449: DNA polymerase delta subunit 2 [K02328]
* 133778055: DNA replication licensing factor MCM2 [K02540; EC 5.6.2.3]
* 133800618: DNA replication licensing factor MCM6 [K02542; EC 5.6.2.3]
* 133778587: DNA primase small subunit [K02684; EC 2.7.7.102]
* 133830843: single-strand DNA-binding protein [K03111]
* 133802211: DNA polymerase delta subunit 3 [K03504]
* 133818821: DNA polymerase delta subunit 4 [K03505]
* 133788291: flap endonuclease-1 [K04799; EC 3.1.-.-]
* 133830695: replication protein A 70 kDa DNA-binding subunit B-like [K07466]
* 133803689: DNA replication ATP-dependent helicase/nuclease Dna2 [K10742; EC 5.6.2.3, 3.1.-.-]
* 133797749: ribonuclease H2 subunit A [K10743; EC 3.1.26.4]
* 133788309: ribonuclease H2 subunit B [K10744]
* 133831734: ribonuclease H2 subunit C [K10745]
* 133788633: DNA ligase 1 [K10747; EC 6.5.1.1, 6.5.1.6, 6.5.1.7]
* 133795497: replication factor C subunit 1 [K10754]
* 133778348: replication factor C subunit 2 [K10755]
* 133803861: replication factor C subunit 4-like [K10755]
